Nicotinate and nicotinamide metabolism - Polaribacter litorisediminis
KEGG pathway plit00760
Organism: Polaribacter litorisediminis (Prokaryotes > Bacteria > Bacteroidota > Polaribacter)
Genes are placed on KEGG's reference pathway by orthology. The organism may not use every step.
Class: Metabolism > Metabolism of cofactors and vitamins

## NAD biosynthesis, aspartate => quinolinate => NAD (module M00115, partly present)
1) L-Aspartate => Iminoaspartate. Reaction R00481 or R07410 or R07407. No gene is listed for this step.
2) Iminoaspartate => Quinolinate. Reaction R04292. No gene is listed for this step.
3) Quinolinate => Nicotinate D-ribonucleotide. Nicotinate D-ribonucleotide + Diphosphate + CO2 <=> Quinolinate + 5-Phospho-alpha-D-ribose 1-diphosphate (R03348, EC 2.4.2.19). Catalysed by nicotinate-nucleotide pyrophosphorylase (carboxylating): nadC (K8354_06885).
4) Nicotinate D-ribonucleotide <=> Deamino-NAD+. ATP + Nicotinate D-ribonucleotide <=> Diphosphate + Deamino-NAD+ (R03005, EC 2.7.7.18). Catalysed by nicotinate-nucleotide adenylyltransferase: K8354_14040.
5) Deamino-NAD+ => NAD+. ATP + Deamino-NAD+ + Ammonia <=> AMP + Diphosphate + NAD+ (R00189, EC 6.3.1.5). Catalysed by NAD+ synthase: nadE (K8354_00090).

## Further reactions
- Nicotinate D-ribonucleotide => Nicotinate D-ribonucleoside. Nicotinate D-ribonucleotide + H2O <=> Nicotinate D-ribonucleoside + Orthophosphate (R03346, EC 3.1.3.5). Catalysed by 5'/3'-nucleotidase: surE (K8354_02420).
- Nicotinate D-ribonucleoside <=> Nicotinate. Nicotinate D-ribonucleoside + Orthophosphate <=> Nicotinate + alpha-D-Ribose 1-phosphate + H+ (R02295, EC 2.4.2.1). Catalysed by purine-nucleoside phosphorylase: K8354_11855; purine-nucleoside phosphorylase: deoD (K8354_05795).
- Nicotinamide D-ribonucleotide <=> NAD+. ATP + Nicotinamide D-ribonucleotide <=> Diphosphate + NAD+ (R00137, EC 2.7.7.18). Catalysed by nicotinate-nucleotide adenylyltransferase: K8354_14040.
- NAD+ => NADP+. ATP + NAD+ <=> ADP + NADP+ (R00104, EC 2.7.1.23). Catalysed by NAD+ kinase: K8354_00915.
- NAD+ => Nicotinamide. NAD+ + Histone N6-acetyl-L-lysine + H2O <=> Nicotinamide + Histone-L-lysine + O-Acetyl-ADP-ribose + H+ (R10633, EC 2.3.1.286). Catalysed by NAD-dependent protein deacetylase/lipoamidase: K8354_07410.
- NAD+ => Nicotinamide. NAD+ + Protein N6-acetyl-L-lysine + H2O <=> Nicotinamide + Protein lysine + O-Acetyl-ADP-ribose + H+ (R10634, EC 2.3.1.286). Catalysed by NAD-dependent protein deacetylase/lipoamidase: K8354_07410.
- Nicotinamide D-ribonucleotide => Nicotinamide-beta-riboside. Nicotinamide D-ribonucleotide + H2O <=> Nicotinamide-beta-riboside + Orthophosphate (R02323, EC 3.1.3.5). Catalysed by 5'/3'-nucleotidase: surE.
- Nicotinamide-beta-riboside <=> Nicotinamide. Nicotinamide-beta-riboside + Orthophosphate <=> Nicotinamide + alpha-D-Ribose 1-phosphate (R02294, EC 2.4.2.1). Catalysed by purine-nucleoside phosphorylase: K8354_11855; purine-nucleoside phosphorylase: deoD.

## Modules complete in this genome
- NAD biosynthesis, tryptophan => quinolinate => NAD (M00912)
